Cysteine Metabolism in Microscilla marina ATCC 23134
Subsystem of EMBL GEMs Microscilla marina ATCC 23134, a genome-scale metabolic model of Microscilla marina ATCC 23134. It holds 9 reactions and 17 genes.
The model file names no subsystems; reactions are grouped by the subsystem or pathway that their identifiers have in BiGG, VMH, KEGG or MetaCyc, so a group may be only a fragment of its pathway.

- Cys-Gly + H2O → L-Cysteine + Glycine in the cytosol. Alanyl aminopeptidase (cys-gly) (EC 3.4.13.18), encoded by WP_002697631.1 or WP_002698413.1 or WP_002704309.1 or WP_002704683.1.
- L-Cysteine + H2O → Hydrogen sulfide + Ammonium + Pyruvate in the cytosol. Cysteine Desulfhydrase (EC 4.4.1.8), encoded by WP_002696830.1 or WP_002702649.1.
- O-Acetyl-L-serine + Hydrogen sulfide → Acetate + L-Cysteine + H+ in the cytosol. Cysteine synthase (EC 2.5.1.65), encoded by WP_002702737.1 or WP_002704096.1.
- L-Cysteine → L-Alanine + Sulfur in the cytosol. Cysteine desulfurase, encoded by WP_004155710.1.
- ATP + GTP + H2O + Sulfate → Adenosine 5'-phosphosulfate + GDP + Phosphate + Diphosphate in the cytosol. Sulfate adenyltransferase (EC 2.7.7.4), encoded by WP_002702193.1 or (WP_002702256.1 and WP_002702258.1).
- Adenosine 5'-phosphosulfate + ATP → ADP + H+ + 3'-Phosphoadenylyl sulfate in the cytosol. Adenylyl-sulfate kinase (EC 2.7.1.25), encoded by WP_002696992.1 or (WP_002702256.1 and WP_002702258.1).
- 3'-Phosphoadenylyl sulfate + Reduced thioredoxin → 2 H+ + Adenosine 3',5'-bisphosphate + Sulfite + Oxidized thioredoxin in the cytosol. Phosphoadenylyl-sulfate reductase (thioredoxin) (EC 1.8.4.8), encoded by WP_002694721.1 or WP_004155718.1.
- H2O + Adenosine 3',5'-bisphosphate → AMP + Phosphate in the cytosol. 3',5'-bisphosphate nucleotidase (EC 3.1.3.7), encoded by WP_002695398.1.
- Acetyl-CoA + L-Serine ⇌ O-Acetyl-L-serine + CoA in the cytosol. Serine O-acetyltransferase (EC 2.3.1.30), encoded by WP_002701378.1.